MapMan bin: Cell cycle organisation > cytokinesis > phragmoplast disassembly > NACK-PQR signalling pathway > MAPKK-kinase (NPK/ANP)
Species: Oryza sativa ssp. japonica
Database: MapMan bin assignment (PLAZA 5.0)
Identifier: 13.4.4.1.2
Parent bin: Cell cycle organisation > cytokinesis > phragmoplast disassembly > NACK-PQR signalling pathway

Genes assigned to this bin (1):
- LOC4345595 (mitogen-activated protein kinase kinase kinase NPK1)
